AGORA2 Actinobacillus pleuropneumoniae serovar 9 str CVJ13261: NAD metabolism
Organism: Actinobacillus pleuropneumoniae serovar 9 str CVJ13261
23 reactions and 14 genes.

1. L-aspartate oxidase, EC 1.4.3.16
   L-aspartate + Fumarate -> H+ + Iminoaspartate + Succinate  (cytosol)

2. quinolinate synthase, EC 4.1.99.-
   Dihydroxyacetone phosphate + Iminoaspartate -> 2 H2O + phosphate + quinolinate(2-)  (cytosol)
   MetaNetX MNXR84092

3. Nicotinate-Nucleotide Diphosphorylase (Carboxylating), EC 2.4.2.19
   2 H+ + 5-Phospho-alpha-D-ribose 1-diphosphate + quinolinate(2-) -> CO2 + Nicotinate D-ribonucleotide + Diphosphate  (cytosol)
   Genes: gpt
   Rhea 12736; KEGG R03348; MetaNetX MNXR101980

4. Nicotinate-Nucleotide Adenylyltransferase, EC 2.7.7.1, 2.7.7.18
   ATP + H+ + Nicotinate D-ribonucleotide -> Deamino-NAD+ + Diphosphate  (cytosol)
   Rhea 22863; KEGG R03005; MetaNetX MNXR101978

5. Deamino-NAD+ nucleotidohydrolase, EC 3.6.1.22, 3.6.1.9
   Deamino-NAD+ + H2O -> AMP + 2 H+ + Nicotinate D-ribonucleotide  (cytosol)

6. Nicotinate-nucleotide dimethylbenzimidazole phosphoribosyltransferase, EC 2.4.2.21
   5,6-Dimethylbenzimidazole + Nicotinate D-ribonucleotide -> N1-(5-Phospho-alpha-D-ribosyl)-5,6-dimethylbenzimidazole + H+ + Nicotinate  (cytosol)
   MetaNetX MNXR3837

7. nicotinic acid mononucleotide pyrophosphorylase, EC 6.3.4.21
   ATP + H2O + Nicotinate + 5-Phospho-alpha-D-ribose 1-diphosphate -> ADP + Nicotinate D-ribonucleotide + phosphate + Diphosphate  (cytosol)

8. Nicotinate D-Ribonucleotide Phosphohydrolase, EC 3.1.3.-, 3.1.3.5
   H2O + Nicotinate D-ribonucleotide -> Nicotinate D-ribonucleoside + phosphate  (cytosol)
   Genes: APPSER9_RS04010 or APPSER9_RS09270
   Rhea 30938; KEGG R03346; MetaNetX MNXR102027

9. Nicotinate D-Ribonucleoside Kinase, EC 2.7.1.173
   ATP + Nicotinate D-ribonucleoside -> ADP + H+ + Nicotinate D-ribonucleotide  (cytosol)
   Rhea 25571; KEGG R03347; MetaNetX MNXR101960

10. Nicotinate D-Ribonucleotide:Pyrophosphate Phosphoribosyltransferase, EC 2.4.2.11
   Nicotinate D-ribonucleotide + Diphosphate <-> H+ + Nicotinate + 5-Phospho-alpha-D-ribose 1-diphosphate  (cytosol)

11. NAPRTase, EC 2.4.2.11
   H+ + Nicotinate + 5-Phospho-alpha-D-ribose 1-diphosphate -> Nicotinate D-ribonucleotide + Diphosphate  (cytosol)
   Genes: WP_026042304.1
   MetaNetX MNXR101910

12. nucleotide phosphatase, EC 2.4.2.1
   H+ + Nicotinate + alpha-D-Ribose 1-phosphate <-> Nicotinate D-ribonucleoside + phosphate  (cytosol)
   Genes: APPSER9_RS05485 or deoD
   MetaNetX MNXR3856

13. Nicotinamide Ribotide (NMN) Synthetase, EC 2.4.2.12
   H+ + Nicotinamide + 5-Phospho-alpha-D-ribose 1-diphosphate -> NMN + Diphosphate  (cytosol)
   Genes: APPSER9_RS03390
   Rhea 16152; KEGG R01271; MetaNetX MNXR101911

14. nicotinamide-nucleotide adenylyltransferase, EC 2.7.7.1, 2.7.7.18
   ATP + H+ + NMN -> NAD+ + Diphosphate  (cytosol)
   Genes: APPSER9_RS00300
   Rhea 21363; KEGG R00137; MetaNetX MNXR95841

15. nicotinamide-nucleotide amidase, EC 3.5.1.42
   H2O + NMN -> Ammonium + Nicotinate D-ribonucleotide  (cytosol)

16. NMN phosphatase, EC 3.1.3.2
   ADP + H+ + NMN -> ATP + N-Ribosylnicotinamide  (cytosol)
   Genes: APPSER9_RS00300 or APPSER9_RS00295
   MetaNetX MNXR4644

17. Purine-Nucleoside Phosphorylase, EC 2.4.2.-, 2.4.2.1
   phosphate + N-Ribosylnicotinamide <-> H+ + Nicotinamide + alpha-D-Ribose 1-phosphate  (cytosol)
   Genes: APPSER9_RS05485 or deoD
   KEGG R02294; MetaNetX MNXR103048

18. nicotinamidase, EC 3.5.1.19
   H2O + Nicotinamide -> Nicotinate + Ammonium  (cytosol)
   MetaNetX MNXR83458

19. NAD Synthase (Glutamine-Hydrolysing), EC 6.3.5.1
   ATP + Deamino-NAD+ + L-glutamine + H2O -> AMP + L-glutamate + H+ + NAD+ + Diphosphate  (cytosol)
   Genes: WP_005610754.1
   Rhea 24387; KEGG R00257; MetaNetX MNXR97678

20. L-aspartate:nad[c]P+ oxidoreductase (deaminating), EC 1.4.1.21
   L-aspartate + NADP+ -> 2 H+ + Iminoaspartate + NADPH  (cytosol)
   MetaNetX MNXR75066

21. NAD Kinase, EC 2.7.1.23
   ATP + NAD+ -> ADP + H+ + NADP+  (cytosol)
   Genes: APPSER9_RS01120
   Rhea 18632; KEGG R00104; MetaNetX MNXR101882

22. NAD kinase (dTTP), EC 2.7.1.23
   dTTP + NAD+ -> dTDP + H+ + NADP+  (cytosol)
   Genes: APPSER9_RS01120
   MetaNetX MNXR94325

23. NAD(P) transhydrogenase (B-specific), EC 1.6.1.1
   NAD+ + NADPH <-> NADH + NADP+  (cytosol)
   Genes: APPSER9_RS04415 or (WP_005601149.1 or APPSER9_RS04410)
   MetaNetX MNXR3771

Genes: APPSER9_RS01120, WP_005610754.1, WP_026042304.1, APPSER9_RS00300, APPSER9_RS00295, APPSER9_RS03390, gpt, APPSER9_RS05485, deoD, APPSER9_RS04010, APPSER9_RS09270, APPSER9_RS04415, WP_005601149.1, APPSER9_RS04410